Organism: Rattus norvegicus (translated from human by orthology)
Evidence: text mining, prediction, high-throughput screens or automatic expansion of pathway diagrams; not curated as such by hand

Text-mined or predicted regulation:
1. Gsk3b acts on [this gene product] [Sparser; PMID 31944179]
2. Mefv acts on [this gene product] [REACH; PMID 31651330]
3. Tgfa (Protransforming growth factor alpha) acts on [this gene product] [REACH; PMID 19401591]
4. Transcription factors without a cited paper, each regulates transcription of [this gene product]: A0A8I5ZMQ8, A6IHU9, E2f4, Egr1, Esr1, Foxa1, Gata3, Hnf4a, Spi1, Tal1, Tfap2c, Zfp263 [PAZAR, DoRothEA confidence D]; Foxo1, Kmt2a, Zzz3 [ReMap, DoRothEA confidence D]; Foxp1, Irf2 [ARACNe-GTEx, ReMap, DoRothEA confidence C]; Gata2 [JASPAR, PAZAR, DoRothEA confidence C]; Mitf [ARACNe-GTEx, PAZAR, DoRothEA confidence D]
5. Phosphorylation at Tyr405 by Hgf [REACH, Sparser; PMID 19737390]
6. Phosphorylation at Tyr626 by Egf [REACH, Sparser; PMID 19401591, 24662916, 26246598]; Hgf [REACH; PMID 26706435]; Mefv [REACH; PMID 31651330]; Tgfa [REACH; PMID 19401591]; [this gene product] [REACH; PMID 19401591]
7. Phosphorylation at Tyr658 by Src [REACH; PMID 21442024]

Target: Gab1
Identifier: D3ZAL7